Organism: Malus domestica
Source: MapMan bin assignment (PLAZA 5.0)

Nuclease (3):
MD00G1132300, MD06G1045500, MD10G1199900

Exoribonuclease (2):
MD08G1014700, MD15G1014000

MapMan bin: RNA processing > RNA surveillance > non-canonical RNA decapping and decay
Identifier: 16.4.3
Parent bin: RNA processing > RNA surveillance
Child terms with annotated genes: RNA processing > RNA surveillance > non-canonical RNA decapping and decay > decapping nuclease (DXO1) (3); RNA processing > RNA surveillance > non-canonical RNA decapping and decay > exoribonuclease (RAT1/XRN2) (2)
